# Valine, leucine and isoleucine biosynthesis - Paracoccus marcusii
KEGG pathway pmau00290
Organism: Paracoccus marcusii (Prokaryotes > Bacteria > Alphaproteobacteria > Paracoccus)
Genes are placed on KEGG's reference pathway by orthology. The organism may not use every step.
Class: Metabolism > Amino acid metabolism

Valine/isoleucine biosynthesis, pyruvate => valine / 2-oxobutanoate => isoleucine (module M00019, complete in this genome)
1. Pyruvate => (S)-2-Acetolactate. (S)-2-Acetolactate + CO2 <=> 2 Pyruvate (R00226, EC 2.2.1.6). Catalysed by acetolactate synthase I/II/III large subunit: ilvI (CP157_00904), ilvG (CP157_02842); acetolactate synthase I/III small subunit: ilvH (CP157_00903).
2. (S)-2-Acetolactate <=> 3-Hydroxy-3-methyl-2-oxobutanoic acid (R05071, EC 1.1.1.86). Catalysed by ketol-acid reductoisomerase: ilvC (CP157_02605).
3. 3-Hydroxy-3-methyl-2-oxobutanoic acid <=> (R)-2,3-Dihydroxy-3-methylbutanoate. (R)-2,3-Dihydroxy-3-methylbutanoate + NADP+ <=> 3-Hydroxy-3-methyl-2-oxobutanoic acid + NADPH + H+ (R04440, EC 1.1.1.86). Catalysed by ketol-acid reductoisomerase: ilvC.
- Alternative to steps 2-3: (S)-2-Acetolactate => (R)-2,3-Dihydroxy-3-methylbutanoate. (R)-2,3-Dihydroxy-3-methylbutanoate + NADP+ <=> (S)-2-Acetolactate + NADPH + H+ (R04439, EC 1.1.1.86). Catalysed by ketol-acid reductoisomerase: ilvC.
4. (R)-2,3-Dihydroxy-3-methylbutanoate => 3-Methyl-2-oxobutanoic acid. (R)-2,3-Dihydroxy-3-methylbutanoate <=> 3-Methyl-2-oxobutanoic acid + H2O (R04441, EC 4.2.1.9). Catalysed by dihydroxy-acid dehydratase: ilvD (CP157_02609).
5. 3-Methyl-2-oxobutanoic acid => L-Valine. L-Valine + 2-Oxoglutarate <=> 3-Methyl-2-oxobutanoic acid + L-Glutamate (R01214, EC 2.6.1.42). Catalysed by branched-chain amino acid aminotransferase: ilvE_1 (CP157_00352).
6. New starting compound: 2-Oxobutanoate => (S)-2-Aceto-2-hydroxybutanoate. Pyruvate + 2-Oxobutanoate <=> (S)-2-Aceto-2-hydroxybutanoate + CO2 (R08648, EC 2.2.1.6). Catalysed by acetolactate synthase I/II/III large subunit: ilvI, ilvG; acetolactate synthase I/III small subunit: ilvH.
7. (S)-2-Aceto-2-hydroxybutanoate <=> (R)-3-Hydroxy-3-methyl-2-oxopentanoate (R05069, EC 1.1.1.86). Catalysed by ketol-acid reductoisomerase: ilvC.
8. (R)-3-Hydroxy-3-methyl-2-oxopentanoate <=> (R)-2,3-Dihydroxy-3-methylpentanoate. (R)-2,3-Dihydroxy-3-methylpentanoate + NADP+ <=> (R)-3-Hydroxy-3-methyl-2-oxopentanoate + NADPH + H+ (R05068, EC 1.1.1.86). Catalysed by ketol-acid reductoisomerase: ilvC.
9. (R)-2,3-Dihydroxy-3-methylpentanoate => (S)-3-Methyl-2-oxopentanoic acid. (R)-2,3-Dihydroxy-3-methylpentanoate <=> (S)-3-Methyl-2-oxopentanoic acid + H2O (R05070, EC 4.2.1.9). Catalysed by dihydroxy-acid dehydratase: ilvD.
10. (S)-3-Methyl-2-oxopentanoic acid => L-Isoleucine. L-Isoleucine + 2-Oxoglutarate <=> (S)-3-Methyl-2-oxopentanoic acid + L-Glutamate (R02199, EC 2.6.1.42). Catalysed by branched-chain amino acid aminotransferase: ilvE_1.

Leucine biosynthesis, 2-oxoisovalerate => 2-oxoisocaproate (module M00432, complete in this genome)
1. 3-Methyl-2-oxobutanoic acid + Acetyl-CoA => alpha-Isopropylmalate. alpha-Isopropylmalate + CoA <=> Acetyl-CoA + 3-Methyl-2-oxobutanoic acid + H2O (R01213, EC 2.3.3.13). Catalysed by 2-isopropylmalate synthase: leuA (CP157_02513).
2. alpha-Isopropylmalate <=> (2R,3S)-3-Isopropylmalate. alpha-Isopropylmalate <=> 2-Isopropylmaleate + H2O (R03968, EC 4.2.1.33). Catalysed by 3-isopropylmalate/(R)-2-methylmalate dehydratase large subunit: leuC (CP157_02942); 3-isopropylmalate/(R)-2-methylmalate dehydratase small subunit: leuD1 (CP157_02943). Then: (2R,3S)-3-Isopropylmalate <=> 2-Isopropylmaleate + H2O (R04001, EC 4.2.1.33). Catalysed by 3-isopropylmalate/(R)-2-methylmalate dehydratase large subunit: leuC; 3-isopropylmalate/(R)-2-methylmalate dehydratase small subunit: leuD1.
3. (2R,3S)-3-Isopropylmalate => 4-Methyl-2-oxopentanoate. (2R,3S)-3-Isopropylmalate + NAD+ <=> (2S)-2-Isopropyl-3-oxosuccinate + NADH + H+ (R04426, EC 1.1.1.85). Catalysed by 3-isopropylmalate dehydrogenase: leuB (CP157_00131), hicd (CP157_03187). Then: 4-Methyl-2-oxopentanoate + CO2 <=> (2S)-2-Isopropyl-3-oxosuccinate (R01652). Non-enzymatic.

Isoleucine biosynthesis, pyruvate => 2-oxobutanoate (module M00535, partly present)
1. Pyruvate => (R)-2-Methylmalate. Reaction R07399. No gene is listed for this step.
2. (R)-2-Methylmalate => 2-Methylmaleate. (R)-2-Methylmalate <=> 2-Methylmaleate + H2O (R03896, EC 4.2.1.35). Catalysed by 3-isopropylmalate/(R)-2-methylmalate dehydratase large subunit: leuC; 3-isopropylmalate/(R)-2-methylmalate dehydratase small subunit: leuD1.
3. 2-Methylmaleate => D-erythro-3-Methylmalate. 2-Methylmaleate + H2O <=> D-erythro-3-Methylmalate (R03898, EC 4.2.1.35). Catalysed by 3-isopropylmalate/(R)-2-methylmalate dehydratase large subunit: leuC; 3-isopropylmalate/(R)-2-methylmalate dehydratase small subunit: leuD1.
4. D-erythro-3-Methylmalate => 2-Oxobutanoate. 2-Oxobutanoate + CO2 + NADH + H+ <=> D-erythro-3-Methylmalate + NAD+ (R00994, EC 1.1.1.85). Catalysed by 3-isopropylmalate dehydrogenase: leuB, hicd.

Further reactions
- 3-Methyl-2-oxobutanoic acid => L-Valine. L-Valine + H2O + NAD+ <=> 3-Methyl-2-oxobutanoic acid + Ammonia + NADH + H+ (R01434, EC 1.4.1.9). Catalysed by leucine dehydrogenase: ldh (CP157_01954).
- (S)-3-Methyl-2-oxopentanoic acid => L-Isoleucine. L-Isoleucine + NAD+ + H2O <=> (S)-3-Methyl-2-oxopentanoic acid + Ammonia + NADH + H+ (R02196, EC 1.4.1.9). Catalysed by leucine dehydrogenase: ldh.
- L-Leucine <=> 4-Methyl-2-oxopentanoate. L-Leucine + H2O + NAD+ <=> 4-Methyl-2-oxopentanoate + Ammonia + NADH + H+ (R01088, EC 1.4.1.9). Catalysed by leucine dehydrogenase: ldh.
- L-Leucine <=> 4-Methyl-2-oxopentanoate. L-Leucine + 2-Oxoglutarate <=> 4-Methyl-2-oxopentanoate + L-Glutamate (R01090, EC 2.6.1.42). Catalysed by branched-chain amino acid aminotransferase: ilvE_1.

Modules complete in this genome
- Valine/isoleucine biosynthesis, pyruvate => valine / 2-oxobutanoate => isoleucine (M00019)
- Leucine biosynthesis, 2-oxoisovalerate => 2-oxoisocaproate (M00432)
